Hexose metabolism in [Eubacterium] siraeum DSM 15702

Class: Carbohydrate metabolism. Proteins placed by automatic annotation (unreviewed entries).

Member: aldose 1-epimerase (EC 5.1.3.3). Genes: EUBSIR_01416 (B0MNK9)
  alpha-D-glucose = beta-D-glucose [RHEA:10264]
